Adenosylcobalamin biosynthesis in Comamonas serinivorans

Class: Cofactor biosynthesis. Proteins placed by automatic annotation (unreviewed entries).

Sub-pathway: cob(II)yrinate a,c-diamide from precorrin-2 (aerobic route)
Step 1 of 10: precorrin-2 C(20)-methyltransferase (EC 2.1.1.130). Genes: CCO03_13780 (A0A1Y0EQA3)
  precorrin-2 + S-adenosyl-L-methionine = precorrin-3A + S-adenosyl-L-homocysteine + H(+) [RHEA:16841]

Sub-pathway: adenosylcobalamin from cob(II)yrinate a,c-diamide
Step 2 of 7: corrinoid adenosyltransferase (EC 2.5.1.17). Genes: CCO03_13210 (A0A1Y0EPL5)
  2 cob(II)yrinate a,c diamide + reduced [electron-transfer flavoprotein] + 2 ATP = 2 adenosylcob(III)yrinate a,c-diamide + 2 triphosphate + oxidized [electron-transfer flavoprotein] + 3 H(+) [RHEA:11528]
  2 cob(II)alamin + reduced [electron-transfer flavoprotein] + 2 ATP = 2 adenosylcob(III)alamin + 2 triphosphate + oxidized [electron-transfer flavoprotein] + 3 H(+) [RHEA:28671]
Step 5 of 7: adenosylcobinamide-phosphate guanylyltransferase (EC 2.7.7.62); adenosylcobinamide kinase (EC 2.7.1.156). Genes: CCO03_11295 (A0A1Y0ETX0)
  adenosylcob(III)inamide phosphate + GTP + H(+) = adenosylcob(III)inamide-GDP + diphosphate [RHEA:22712]
  adenosylcob(III)inamide + GTP = adenosylcob(III)inamide phosphate + GDP + H(+) [RHEA:15765]
  adenosylcob(III)inamide + ATP = adenosylcob(III)inamide phosphate + ADP + H(+) [RHEA:15769]
Step 7 of 7: adenosylcobinamide-GDP ribazoletransferase (EC 2.7.8.26). Genes: cobS (CCO03_14260, A0A1Y0ETE4)
  alpha-ribazole + adenosylcob(III)inamide-GDP = adenosylcob(III)alamin + GMP + H(+) [RHEA:16049]
  alpha-ribazole 5'-phosphate + adenosylcob(III)inamide-GDP = adenosylcob(III)alamin 5'-phosphate + GMP + H(+) [RHEA:23560]

Not placed at a step:
Other members. Genes: CCO03_13795 (A0A1Y0EPQ5), cobD (CCO03_13220, A0A1Y0EPV3), CCO03_13785 (A0A1Y0EQC9), cobD (CCO03_14060, A0A1Y0EQF6), cobH (CCO03_13775, A0A1Y0EQM1), CCO03_13790 (A0A1Y0EQT2), cobQ (CCO03_15325, A0A1Y0EU26), CCO03_13805 (A0A1Y0EU56)
